L-lysine biosynthesis via DAP pathway in Mesorhizobium hawassense

Class: Amino-acid biosynthesis. Proteins placed by automatic annotation (unreviewed entries).

Sub-pathway: (S)-tetrahydrodipicolinate from L-aspartate
Step 1 of 4: aspartate kinase (EC 2.7.2.4). Genes: DPM33_28070 (A0A330HES1)
  L-aspartate + ATP = 4-phospho-L-aspartate + ADP [RHEA:23776]
Step 2 of 4: aspartate-semialdehyde dehydrogenase (EC 1.2.1.11). Genes: asd (DPM33_30075, A0A330HFU2)
  L-aspartate 4-semialdehyde + phosphate + NADP(+) = 4-phospho-L-aspartate + NADPH + H(+) [RHEA:24284]
Step 3 of 4: 4-hydroxy-tetrahydrodipicolinate synthase (EC 4.3.3.7). Genes: dapA (DPM33_03995, A0A330HYX8)
  L-aspartate 4-semialdehyde + pyruvate = (2S,4S)-4-hydroxy-2,3,4,5-tetrahydrodipicolinate + H2O + H(+) [RHEA:34171]
Step 4 of 4: 4-hydroxy-tetrahydrodipicolinate reductase (EC 1.17.1.8). Genes: dapB (DPM33_14665, A0A330HN02)
  (S)-2,3,4,5-tetrahydrodipicolinate + NAD(+) + H2O = (2S,4S)-4-hydroxy-2,3,4,5-tetrahydrodipicolinate + NADH + H(+) [RHEA:35323]
  (S)-2,3,4,5-tetrahydrodipicolinate + NADP(+) + H2O = (2S,4S)-4-hydroxy-2,3,4,5-tetrahydrodipicolinate + NADPH + H(+) [RHEA:35331]
Step 4 of 4: 4-hydroxy-tetrahydrodipicolinate reductase (EC 1.17.1.8). Genes: dapB (DPM33_32780, A0A330H3N8)
  (S)-2,3,4,5-tetrahydrodipicolinate + NADP(+) + H2O = (2S,4S)-4-hydroxy-2,3,4,5-tetrahydrodipicolinate + NADPH + H(+) [RHEA:35331]
  (S)-2,3,4,5-tetrahydrodipicolinate + NAD(+) + H2O = (2S,4S)-4-hydroxy-2,3,4,5-tetrahydrodipicolinate + NADH + H(+) [RHEA:35323]

Sub-pathway: LL-2,6-diaminopimelate from (S)-tetrahydrodipicolinate (succinylase route)
Step 1 of 3: 2,3,4,5-tetrahydropyridine-2,6-dicarboxylate N-succinyltransferase (EC 2.3.1.117). Genes: dapD (DPM33_15455, A0A330HR37)
  (S)-2,3,4,5-tetrahydrodipicolinate + succinyl-CoA + H2O = (S)-2-succinylamino-6-oxoheptanedioate + CoA [RHEA:17325]
Step 3 of 3: succinyl-diaminopimelate desuccinylase (EC 3.5.1.18). Genes: DPM33_30330 (A0A330H825), dapE (DPM33_15435, A0A330HTK0)
  N-succinyl-(2S,6S)-2,6-diaminopimelate + H2O = (2S,6S)-2,6-diaminopimelate + succinate [RHEA:22608]

Sub-pathway: DL-2,6-diaminopimelate from LL-2,6-diaminopimelate
Step 1 of 1: diaminopimelate epimerase (EC 5.1.1.7). Genes: dapF (DPM33_29815, A0A330HAR0)
  (2S,6S)-2,6-diaminopimelate = meso-2,6-diaminopimelate [RHEA:15393]

Sub-pathway: L-lysine from DL-2,6-diaminopimelate
Step 1 of 1: diaminopimelate decarboxylase (EC 4.1.1.20). Genes: lysA (DPM33_27760, A0A330HDF7)
  meso-2,6-diaminopimelate + H(+) = L-lysine + CO2 [RHEA:15101]
